Fomes fomentarius CIRM-BRFM 1821 (Fomfom1)
==========================================

Carbohydrate-active enzymes of this genome, by CAZy family (JGI protein ids).
Taxonomy ID: 40442
Lineage: cellular organisms; Eukaryota; Opisthokonta; Fungi; Dikarya; Basidiomycota; Agaricomycotina; Agaricomycetes; Agaricomycetes incertae sedis; Polyporales; Polyporaceae; Fomes
PMID: 33538380
Glycoside Hydrolases (GH) in 272 proteins; GlycosylTransferases (GT) in 79 proteins; Polysaccharide Lyases (PL) in 24 proteins; Carbohydrate Esterases (CE) in 27 proteins; Auxiliary Activitys (AA) in 112 proteins; Carbohydrate-Binding Modules (CBM) in 60 proteins

GH1 (2): 1371164; 1204523
GH2 (6): 1364986; 1374357; 1192426; 1213746; 808284; 1362158
GH3 (7): 1450964; 1225345; 1222273; 1316630; 1187829; 1190624; 1302063
GH5 (19): 453208; 430218; 1198517; 1203216; 1365869; 1363455; 1227412; 624594; 1314736; 108589; 1253045; 1372526; 1368228; 1406574; 1364147; 431108; 1193256; 1223945; 1189166
GH7 (4): 467025; 424815; 543035; 431808
GH9 (1): 1267861
GH10 (3): 1318690; 754198; 1214209
GH12 (7): 1218906; 1234903; 1192667; 1317826; 1312156; 1318463; 1212649
GH13 (5): 1307154; 1361155; 52122; 1223336; 1253297
GH13+CBM20 (1): 1204897
GH13+GH133 (1): 1245549
GH13+GT5 (1): 1363000
GH15 (1): 1212471
GH15+CBM20 (1): 1317379
GH16 (30): 1300719; 1206588; 1233152; 1189973; 578181; 1206174; 1204939; 1372842; 1319745; 1316026; 1213786; 1314677; 1206142; 1207036; 274490; 269801; 1187528; 1241276; 136257; 911866; 470558; 1192518; 1367725; 1364832; 1197633; 1319783; 163774; 1218228; 1371598; 1273743
GH17 (3): 1186460; 1198542; 1252051
GH18 (23): 1210195; 113523; 1366255; 1197736; 1221579; 1193427; 1372911; 1446076; 1209861; 1262658; 1373777; 552854; 1366279; 923285; 1372865; 1202391; 601168; 1407765; 1024075; 1318654; 1246513; 1200924; 1234970
GH18+CBM5 (6): 1430935; 1348278; 599826; 1366259; 1024193; 1446087
GH18+CBM5+CBM5 (1): 1371677
GH20 (7): 1241575; 1424728; 1317821; 1314032; 1241572; 1187924; 463091
GH23 (1): 1262955
GH25 (2): 1372024; 1208280
GH27 (3): 1197582; 1293420; 1206476
GH28 (17): 1003226; 1204613; 1260375; 1236870; 1211868; 1361779; 1206495; 1435265; 1374124; 952792; 1295743; 1219757; 1318424; 177275; 1313956; 1407388; 1366150
GH29 (1): 1202553
GH30 (2): 1201717; 1369389
GH31 (6): 1214311; 6078; 1226736; 1371395; 6045; 1192158
GH32 (1): 1193595
GH35 (4): 1401237; 1212589; 1212635; 504720
GH37 (2): 1366383; 1202301
GH38 (1): 1373733
GH43 (7): 1210819; 1224948; 291263; 1373939; 1207111; 969517; 291419
GH43+CBM35 (2): 1364044; 1190112
GH45 (2): 1367876; 1365985
GH47 (6): 1331446; 1319404; 1314721; 1244651; 1190520; 1365824
GH51 (2): 1372233; 1458192
GH53 (1): 1219889
GH55 (2): 1199054; 1320071
GH63 (1): 1362790
GH71 (4): 1369498; 400895; 1269761; 1205746
GH72+CBM43 (1): 1206701
GH74+CBM1 (1): 1364949
GH76 (2): 1200847; 1373563
GH78 (5): 1206926; 347805; 1220538; 1307949; 1450716
GH79 (12): 1388782; 829484; 806807; 764096; 1315715; 1192345; 1373541; 1459344; 1199902; 1300484; 746031; 1221504
GH85 (1): 1265435
GH88 (1): 1312896
GH89 (1): 1284396
GH92 (7): 1429010; 976794; 1315743; 1318280; 1264822; 1206696; 1316036
GH93 (1): 1213503
GH95 (1): 1002645
GH105 (4): 1437149; 1195442; 1191020; 1366898
GH115 (3): 1300799; 1300824; 277496
GH125 (1): 1267534
GH128 (3): 1370621; 1200734; 1200952
GH131 (1): 1292347
GH131+CBM1 (1): 903487
GH135 (1): 1267872
GH152 (7): 1370266; 1203605; 1366695; 641662; 1366700; 642202; 1216435
GH154 (1): 1316190
GH195 (1): 1371555
GHnc (6): 1198356; 1438527; 1420358; 1213912; 1212624; 744305
GT1 (10): 711066; 1367825; 1208466; 1319427; 1220578; 1208428; 1208247; 1316226; 1243627; 1190091
GT2 (11): 1367937; 1303258; 1370108; 1258680; 1364985; 1374350; 682709; 1205707; 1316987; 1250419; 1397629
GT3 (1): 1189942
GT4 (4): 1225299; 12333; 1318676; 1276906
GT8 (7): 776089; 1313518; 1312994; 1235625; 466879; 1278136; 182021
GT15 (2): 1304072; 1313235
GT17 (1): 1315438
GT20 (3): 1254351; 241811; 1211482
GT21 (1): 1364711
GT22 (8): 1203996; 1455380; 1366434; 1407560; 1251107; 1192836; 1390090; 1322334
GT24 (1): 1298860
GT31 (1): 1314487
GT32 (1): 1317060
GT33 (1): 1289848
GT35 (1): 1222412
GT39 (3): 1365579; 1199865; 1343505
GT41 (1): 1314512
GT48 (2): 1313161; 1370413
GT49 (1): 1291268
GT50 (2): 1313317; 1352030
GT57 (2): 1317577; 1269704
GT58 (1): 1227565
GT59 (1): 1319114
GT66 (1): 1247555
GT69 (3): 1188305; 950413; 594376
GT76 (1): 1189490
GT90 (1): 1279505
GTnc (6): 1189749; 1199669; 1318408; 1318951; 1430001; 1363708
PL4 (3): 1317367; 496062; 1400395
PL8 (3): 395873; 1192155; 1191799
PL14 (13): 1364168; 1319764; 1197094; 1319752; 1190296; 1209155; 10382; 1212887; 1198983; 648214; 774072; 1456657; 1320907
PL35 (2): 1192502; 1192947
PL38 (2): 1279947; 1292402
PL42 (1): 1392024
CE4 (3): 1371692; 1194294; 1218124
CE8 (3): 461126; 1364661; 1317675
CE9 (1): 411513
CE12 (3): 1202773; 1311687; 1373387
CE15 (1): 1319987
CE16 (7): 92973; 1282382; 1202791; 1223421; 1223444; 1453822; 1454826
CEnc (5): 1275637; 1367979; 1218730; 59104; 1388737
AA1 (10): 1364367; 1189586; 1316639; 1445944; 1370178; 1445948; 1318664; 1188985; 1194914; 1314145
AA2 (17): 404517; 404368; 1364074; 1365681; 1280196; 1204622; 672920; 1364085; 733977; 401412; 136573; 1364091; 1364073; 1396423; 1197408; 404562; 1367307
AA3 (38): 1230953; 1371342; 1203069; 1201616; 1313333; 1363081; 513612; 988782; 1368113; 1192829; 1365854; 1369207; 1192374; 1319567; 1289217; 1206402; 1221635; 1211198; 1193971; 1289345; 1318831; 1193280; 1363082; 1424313; 1199999; 1210945; 1318609; 1200688; 1319831; 1194249; 1265860; 1211294; 895699; 1283096; 1256164; 1200029; 1405903; 1252072
AA5 (18): 290376; 1316053; 1194461; 1197527; 1221735; 1189458; 1451986; 1209977; 1210074; 1360180; 992933; 1373051; 290333; 1441642; 1189137; 1373048; 1374126; 1339467
AA6 (1): 1318578
AA7 (2): 1204438; 1319874
AA8+AA3 (1): 1370935
AA8+CBM1 (1): 1228913
AA9 (16): 1198003; 1365918; 706373; 325354; 1336773; 110258; 1210731; 1187847; 385760; 809915; 1368124; 765341; 1319535; 1217369; 1369657; 1395456
AA9+CBM1 (3): 1210235; 1369656; 1360485
AA14 (4): 1446549; 1366521; 1196272; 647382
CBM1 (3): 1373000; 734696; 942210
CBM1+CE1 (2): 1367197; 1447374
CBM1+CE15 (1): 1199047
CBM1+CE16 (1): 1235266
CBM1+GH10 (4): 1252099; 1315411; 765925; 765464
CBM1+GH3 (1): 1319173
CBM1+GH5 (5): 751035; 1315848; 1046328; 1368003; 1364695
CBM1+GH6 (1): 1363174
CBM5 (1): 1366285
CBM12 (1): 1273437
CBM13 (7): 134974; 317724; 1234061; 1361883; 1210521; 1366583; 1216370
CBM13+CBM13 (2): 1311113; 377114
CBM18+GH16 (1): 1319492
CBM20 (1): 1430901
CBM21 (3): 1312831; 1366168; 1191747
CBM48 (1): 1199823
CBM48+GH13 (1): 1270020
CBM50 (1): 489984
CBM50+CBM50 (4): 496827; 496912; 1365094; 1220635
CBMnc (1): 861781